# Carbapenem biosynthesis - Melaminivora suipulveris
KEGG pathway mela00332
Organism: Melaminivora suipulveris (Prokaryotes > Bacteria > Betaproteobacteria > Melaminivora)
Derived from the reference map by orthology, which does not show that the pathway is active here.
Class: Metabolism > Biosynthesis of other secondary metabolites

Reactions:
- L-Glutamate => L-Glutamyl 5-phosphate. ATP + L-Glutamate <=> ADP + L-Glutamyl 5-phosphate (R00239, EC 2.7.2.11). Catalysed by glutamate 5-kinase: C6568_03965.
- L-Glutamyl 5-phosphate => L-Glutamate 5-semialdehyde. L-Glutamate 5-semialdehyde + Orthophosphate + NADP+ <=> L-Glutamyl 5-phosphate + NADPH + H+ (R03313, EC 1.2.1.41). Catalysed by glutamate-5-semialdehyde dehydrogenase: C6568_10475.
